EMBL GEMs Diplorickettsia massiliensis 20B: Pentose phosphate pathway
Organism: Diplorickettsia massiliensis 20B
10 reactions and 2 genes.
The model file names no subsystems; reactions are grouped by the subsystem or pathway that their identifiers have in BiGG, VMH, KEGG or MetaCyc, so a group may be only a fragment of its pathway.

1. 6-phosphogluconate dehydratase (EDD), EC 4.2.1.12
   6-Phospho-D-gluconate → 2-Dehydro-3-deoxy-D-gluconate 6-phosphate + H2O  (cytosol)

2. 2-dehydro-3-deoxy-phosphogluconate aldolase (EDA), EC 4.1.2.55
   2-Dehydro-3-deoxy-D-gluconate 6-phosphate → Glyceraldehyde 3-phosphate + Pyruvate  (cytosol)
   Genes: WP_010597843.1

3. Transaldolase (TALA), EC 2.2.1.2
   Glyceraldehyde 3-phosphate + Sedoheptulose 7-phosphate ⇌ D-Erythrose 4-phosphate + D-Fructose 6-phosphate  (cytosol)

4. Sedoheptulose 1,7-bisphosphate D-glyceraldehyde-3-phosphate-lyase (FBA3), EC 4.1.2.13
   Sedoheptulose 1,7-bisphosphate ⇌ Dihydroxyacetone phosphate + D-Erythrose 4-phosphate  (cytosol)

5. Transketolase (TKT2), EC 2.2.1.1
   D-Erythrose 4-phosphate + D-Xylulose 5-phosphate ⇌ D-Fructose 6-phosphate + Glyceraldehyde 3-phosphate  (cytosol)

6. Transketolase (TKT1), EC 2.2.1.1
   Alpha-D-Ribose 5-phosphate + D-Xylulose 5-phosphate ⇌ Glyceraldehyde 3-phosphate + Sedoheptulose 7-phosphate  (cytosol)

7. Phosphofructokinase (s7p) (PFK_3), EC 2.7.1.11
   ATP + Sedoheptulose 7-phosphate → ADP + H+ + Sedoheptulose 1,7-bisphosphate  (cytosol)

8. Glucose 6 phosphate isomerase (G6PI), EC 5.3.1.9
   D-Glucose 6-phosphate ⇌ Beta D glucose 6 phosphate  (cytosol)
   Genes: WP_010598391.1

9. Ribose-5-phosphate isomerase (RPI), EC 5.3.1.6
   Alpha-D-Ribose 5-phosphate ⇌ D-Ribulose 5-phosphate  (cytosol)

10. Ribulose 5-phosphate 3-epimerase (RPE), EC 5.1.3.1
   D-Ribulose 5-phosphate ⇌ D-Xylulose 5-phosphate  (cytosol)

Genes: WP_010597843.1, WP_010598391.1